1-deoxy-D-xylulose 5-phosphate biosynthesis in Sulfitobacter mediterraneus

Class: Metabolic intermediate biosynthesis. Proteins placed by automatic annotation (unreviewed entries).

Sub-pathway: 1-deoxy-D-xylulose 5-phosphate from D-glyceraldehyde 3-phosphate and pyruvate
Step 1 of 1: 1-deoxy-D-xylulose-5-phosphate synthase (EC 2.2.1.7). Genes: dxs (PM02_05630, A0A061SSD5)
  D-glyceraldehyde 3-phosphate + pyruvate + H(+) = 1-deoxy-D-xylulose 5-phosphate + CO2 [RHEA:12605]
